A KEGG organism pathway
Organism: Choristoneura fumiferana (eastern spruce budworm) (Eukaryotes > Animals > Insects > Lepidoptera)
Derived from the reference map by orthology, which does not show that the pathway is active here.
Only part of this genome's gene assignments is listed here.

## Interactions and regulation (reference wiring, genes placed by orthology)
* Key: -> activation, -| inhibition, => induced expression, =| repressed expression, --- binding, -+- dissociation, ..> indirect effect, -/- lost interaction, ... state change.
* babo phosphorylates Smox
* the complex of EndoA + Cbl --- Egfr
* Cbl group (Cbl, elgi, Smurf, Su(dx), 141435340 [NEDD4]) ubiquitinates Egfr
* Src64B phosphorylates 141437954 [CAV3]
* Vps45 --- Rbsn-5
* Rbsn-5 --- Past1
* Past1 --- Rip11
* Rip11 --- Rab11
* Vps60 --- Vps4
* Chmp1 --- Vps4; Vps2
* Hrs --- Stam

## Genes
* PIP5K59B (141443470): 1-phosphatidylinositol-4-phosphate 5-kinase [K00889; EC 2.7.1.68]
* Gprk1 (141437380): beta-adrenergic-receptor kinase [K00910; EC 2.7.11.15]
* Pld (141445668): phospholipase D1/2 [K01115; EC 3.1.4.4]
* shi (141426418): dynamin 1/3 [K01528; EC 3.6.5.5]
* 141440818: dynamin 1/3 [K01528; EC 3.6.5.5]
* baz (141428061): partitioning defective protein 3 [K04237]
* Egfr (141436872): epidermal growth factor receptor [K04361; EC 2.7.10.1]
* Cdc42 (141433580): cell division control protein 42 [K04393]
* krz (141438495): beta-arrestin [K04439]
* 141441377: beta-arrestin [K04439]
* Rho1 (141435203): Ras homolog gene family, member A [K04513]
* Chc (141431080): clathrin heavy chain [K04646]
* babo (141436762): TGF-beta receptor type-1 [K04674; EC 2.7.11.30]
* Smurf (141429120): E3 ubiquitin ligase SMURF1/2 [K04678; EC 2.3.2.26]
* Stam (141426941): signal transducing adaptor molecule [K04705]
* Cbl (141444364): E3 ubiquitin-protein ligase CBL [K04707; EC 2.3.2.27]
* Su(dx) (141426568): NEDD4-like E3 ubiquitin-protein ligase WWP1 [K05633; EC 2.3.2.26]
* Src64B (141430539): tyrosine-protein kinase Src [K05704; EC 2.7.10.2]
* Arpc5 (141426596): actin related protein 2/3 complex, subunit 5 [K05754]
* Arpc3A (141431268): actin related protein 2/3 complex, subunit 3 [K05756]
* 141430700: actin related protein 2/3 complex, subunit 1A/1B [K05757]
* Arpc1 (141430701): actin related protein 2/3 complex, subunit 1A/1B [K05757]
* Arpc2 (141440640): actin related protein 2/3 complex, subunit 2 [K05758]
* aPKC (141441357): atypical protein kinase C iota type [K06069; EC 2.7.11.13]
* par-6 (141441747): partitioning defective protein 6 [K06093]
* 141445108: ras-related protein Rab-35-like [K07876]
* Rab5 (141426358): Ras-related protein Rab-5B [K07888]
* Rab7 (141427221): Ras-related protein Rab-7A [K07897; EC 3.6.5.2]
* Rab10 (141430723): Ras-related protein Rab-10 [K07903]
* Rab11 (141433892): Ras-related protein Rab-11A [K07904]
* Arf51F (141437542): ADP-ribosylation factor 6 [K07941]
* Gprk2 (141442435): G protein-coupled receptor kinase [K08291; EC 2.7.11.16]
* cpa (141435327): F-actin-capping protein subunit alpha [K10364]
* cpb (141441372): F-actin-capping protein subunit beta [K10365]
* Khc (141428175): kinesin family member 5 (plus-end-directed kinesin ATPase) [K10396; EC 5.6.1.3]
* 141435340: E3 ubiquitin-protein ligase NEDD4 [K10591; EC 2.3.2.26]
* EndoA (141439839): endophilin-A [K11247]
* AP-2alpha (141437466): AP-2 complex subunit alpha [K11824]
* AP-2mu (141437339): AP-2 complex subunit mu-1 [K11826]
* AP-2sigma (141432435): AP-2 complex subunit sigma-1 [K11827]
* Usp8 (141438912): ubiquitin carboxyl-terminal hydrolase 8 [K11839; EC 3.4.19.12]
* 141427340: STAM-binding protein [K11866; EC 3.4.19.12]
* elgi (141433215): E3 ubiquitin-protein ligase NRDP1 [K11981; EC 2.3.2.27]
* Hrs (141429111): hepatocyte growth factor-regulated tyrosine kinase substrate [K12182]
* TSG101 (141434780): tumor susceptibility gene 101 protein-like [K12183]
* Vps28 (141441732): ESCRT-I complex subunit VPS28 [K12184]
* Vps37B (141431155): ESCRT-I complex subunit VPS37 [K12185]
* Vsp37A (141443989): ESCRT-I complex subunit VPS37 [K12185]
* lsn (141435529): ESCRT-II complex subunit VPS22 [K12188]
* 141437648: ESCRT-II complex subunit VPS25 [K12189]
* Vps36 (141444270): ESCRT-II complex subunit VPS36 [K12190]
* Vps2 (141435451): charged multivesicular body protein 2A [K12191]
* Vps24 (141442208): charged multivesicular body protein 3 [K12193]
* Vps20 (141428683): charged multivesicular body protein 6 [K12195]
* Vps4 (141433979): vacuolar protein-sorting-associated protein 4 [K12196]
* Chmp1 (141433573): charged multivesicular body protein 1 [K12197]
* Vps60 (141427370): charged multivesicular body protein 5 [K12198]
* ALiX (141434308): programmed cell death 6-interacting protein [K12200]
* 141435014: LOW QUALITY PROTEIN: protein disabled-like [K12475]
* Vps45 (141430967): vacuolar protein sorting-associated protein 45 [K12479]
* Rbpn-5 (141437065): Rab GTPase-binding effector protein 1 [K12480]
* Rbsn-5 (141427885): rabenosyn-5 [K12481]
* 141434061: RUN and FYVE domain-containing protein 1/2 [K12482]
* Past1 (141438902): EH domain-containing protein 1 [K12483]
* Rip11 (141437756): Rab11 family-interacting protein 1/2/5 [K12484]
* nuf (141430273): Rab11 family-interacting protein 3/4 [K12485]
* 141441528: stromal membrane-associated protein [K12486]
* Git (141427740): G protein-coupled receptor kinase interactor 2 [K12487]
* Asap (141437846): Arf-GAP with SH3 domain, ANK repeat and PH domain-containing protein [K12488]
* CenB1A (141437425): Arf-GAP with coiled-coil, ANK repeat and PH domain-containing protein [K12489]
* 141427271: Arf-GAP with GTPase, ANK repeat and PH domain-containing protein 1/3/4/5/6/9/11 [K12491]
* ArfGAP1 (141437479): ADP-ribosylation factor GTPase-activating protein 1 [K12492]
* 141435561: ADP-ribosylation factor GTPase-activating protein 2/3 [K12493]
* Efa6 (141427335): PH and SEC7 domain-containing protein [K12494]
* siz (141438738): IQ motif and SEC7 domain-containing protein [K12495]
* Amph (141427637): amphiphysin [K12562]
* 141437954: caveolin 3 [K12959]
* 141442979: charged multivesicular body protein 7 [K15053]
* 141440940: actin-related protein 2 [K17260]
* 141427300: sorting nexin-4 [K17919]
* step (141429125): cytohesin [K18441]
* Sec71 (141430699): brefeldin A-inhibited guanine nucleotide-exchange protein [K18442]
* garz (141441004): Golgi-specific brefeldin A-resistance guanine nucleotide exchange factor 1 [K18443]
* wash (141428896): WASH complex subunit 1 [K18461]
* CCDC53 (141432273): WASH complex subunit 3 [K18463]
* Strump (141430362): WASH complex subunit 5 [K18464]
* 141437449: WASH complex subunit 5 [K18464]
* SWIP (141432006): WASH complex subunit 4 [K18465]
* Vps35 (141441694): vacuolar protein sorting-associated protein 35 [K18468]
* 141435138: maspardin [K19367]
* Ist1 (141433525): vacuolar protein sorting-associated protein IST1 [K19476]
* Smox (141443632): mothers against decapentaplegic homolog 3 [K23605]
* 141441215: neural Wiskott-Aldrich syndrome protein [K23612]

The pathway described above: Endocytosis - Choristoneura fumiferana (eastern spruce budworm)
KEGG pathway cfum04144
Class: Cellular Processes > Transport and catabolism
